Organism: Polynucleobacter arcticus. Proteins placed by automatic annotation (unreviewed entries).

Sub-pathway: UDP-N-acetyl-alpha-D-glucosamine from N-acetyl-alpha-D-glucosamine 1-phosphate
Step 1 of 1: UDP-N-acetylglucosamine diphosphorylase (EC 2.7.7.23); glucosamine-1-phosphate N-acetyltransferase (EC 2.3.1.157). Genes: glmU (DN92_10165, A0A6M9PLW1)
  N-acetyl-alpha-D-glucosamine 1-phosphate + UTP + H(+) = UDP-N-acetyl-alpha-D-glucosamine + diphosphate [RHEA:13509]
  alpha-D-glucosamine 1-phosphate + acetyl-CoA = N-acetyl-alpha-D-glucosamine 1-phosphate + CoA + H(+) [RHEA:13725]

Pathway: UDP-N-acetyl-alpha-D-glucosamine biosynthesis (nucleotide-sugar biosynthesis) in Polynucleobacter arcticus.
